Gluconeogenesis in Porcincola intestinalis

Class: Carbohydrate biosynthesis. Proteins placed by automatic annotation (unreviewed entries).

Member: glucose-6-phosphate isomerase (EC 5.3.1.9). Genes: pgi (FYJ35_12395, A0A6L5X624)
  alpha-D-glucose 6-phosphate = beta-D-fructose 6-phosphate [RHEA:11816]
Member: triose-phosphate isomerase (EC 5.3.1.1). Genes: tpiA (FYJ35_04645, A0A6L5X4N8)
  D-glyceraldehyde 3-phosphate = dihydroxyacetone phosphate [RHEA:18585]
Member: phosphoenolpyruvate carboxykinase (ATP) (EC 4.1.1.49). Genes: pckA (FYJ35_08605, A0A6L5X6S3)
  oxaloacetate + ATP = phosphoenolpyruvate + ADP + CO2 [RHEA:18617]
